Lipid metabolism > fatty acid metabolism > mitochondrial fatty acid synthase (mtFAS) system > enoyl-ACP reductase (mtER)
Glycine max, MapMan bin assignment (MapMan store resource 533)

Identifier: 5.1.5.7
Parent bin: Lipid metabolism > fatty acid metabolism > mitochondrial fatty acid synthase (mtFAS) system

Genes assigned to this bin (2):
- LOC100810089 (enoyl-[acyl-carrier-protein] reductase, mitochondrial)
- glyma.15g043900
